Tetrahydrofolate interconversion in Paenibacillus tianmuensis

Class: One-carbon metabolism. Proteins placed by automatic annotation (unreviewed entries).

Member: glycine hydroxymethyltransferase (EC 2.1.2.1). Genes: glyA (SAMN04487970_101735, A0A1G4RMS9)
  (6R)-5,10-methylene-5,6,7,8-tetrahydrofolate + glycine + H2O = (6S)-5,6,7,8-tetrahydrofolate + L-serine [RHEA:15481]
Member: methenyltetrahydrofolate cyclohydrolase (EC 3.5.4.9); methylenetetrahydrofolate dehydrogenase (NADP(+)) (EC 1.5.1.5). Genes: folD (SAMN04487970_100151, A0A1G4P4J9)
  (6R)-5,10-methenyltetrahydrofolate + H2O = (6R)-10-formyltetrahydrofolate + H(+) [RHEA:23700]
  (6R)-5,10-methylene-5,6,7,8-tetrahydrofolate + NADP(+) = (6R)-5,10-methenyltetrahydrofolate + NADPH [RHEA:22812]
Other members. Genes: SAMN04487970_1005134 (A0A1G4Q522)
